Organism: Glycine max
Source: MapMan bin assignment (PLAZA 5.0)

Genes assigned to this bin (3):
- LOC100811303 (60S ribosomal protein L6, mitochondrial-like)
- LOC100780944 (60S ribosomal protein L6, mitochondrial)
- LOC100527168 (60S ribosomal protein L6)

MapMan bin: Protein biosynthesis > organelle machinery > mitochondrial ribosome > large ribosomal subunit proteome > component mtRPL6
Identifier: 17.7.1.1.7
Parent bin: Protein biosynthesis > organelle machinery > mitochondrial ribosome > large ribosomal subunit proteome
